Novobiocin biosynthesis - Ornithinimicrobium pulveris Y1847
KEGG pathway opu00401
Organism: Ornithinimicrobium pulveris Y1847
Derived from the reference map by orthology, which does not show that the pathway is active here.
Only part of this genome's gene assignments is listed here.
Class: Metabolism > Biosynthesis of other secondary metabolites

## Reactions
- L-Tyrosine <=> 3-(4-Hydroxyphenyl)pyruvate. L-Tyrosine + 2-Oxoglutarate <=> 3-(4-Hydroxyphenyl)pyruvate + L-Glutamate (R00734, EC 2.6.1.9). Catalysed by histidinol-phosphate aminotransferase: hisC (ACQBAT_07640), hisC (ACQBAT_13815).
